L-methionine biosynthesis via salvage pathway in Amycolatopsis thermoflava

Class: Amino-acid biosynthesis. Proteins placed by automatic annotation (unreviewed entries).

Sub-pathway: L-methionine from S-methyl-5-thio-alpha-D-ribose 1-phosphate
Step 1 of 6: S-methyl-5-thioribose-1-phosphate isomerase (EC 5.3.1.23). Genes: mtnA (EDD35_4945, A0A3N2H353)
  5-(methylsulfanyl)-alpha-D-ribose 1-phosphate = 5-(methylsulfanyl)-D-ribulose 1-phosphate [RHEA:19989]
